L-tryptophan degradation via kynurenine pathway in Kibdelosporangium phytohabitans

Class: Amino-acid degradation. Proteins placed by automatic annotation (unreviewed entries).

Sub-pathway: L-kynurenine from L-tryptophan
Step 1 of 2: tryptophan 2,3-dioxygenase (EC 1.13.11.11). Genes: kynA (AOZ06_33170, A0A0N9I8V6)
  L-tryptophan + O2 = N-formyl-L-kynurenine [RHEA:24536]
